Propanoate metabolism in Eggerthella lenta 28B
Subsystem of AGORA2 Eggerthella lenta 28B, a genome-scale metabolic model of Eggerthella lenta 28B, version 2.01. It holds 9 reactions and 24 genes.

reaction | equation | compartment | EC | gene rule | PMID
2HBO: 2-Hydroxybutyrate:NAD+ Oxidoreductase | 2-Hydroxybutyrate + NAD+ <=> 2-Oxobutanoate + H+ + NADH | cytosol | 1.1.1.27 | Eggerthella_lenta_28B.CDS.3132_CDS or Eggerthella_lenta_28B.CDS.3132 | -
AACOAT: Acetoacetyl Coenzyme A:Acetate Coa-Transferase | Acetoacetate + ATP + CoA => Acetoacetyl-CoA + AMP + Diphosphate | cytosol | 6.2.1.16 | (Eggerthella_lenta_28B.CDS.1768_CDS or Eggerthella_lenta_28B.CDS.2940_CDS or Eggerthella_lenta_28B.CDS.1949 or Eggerthella_lenta_28B.CDS.1949_CDS or Eggerthella_lenta_28B.CDS.1768 or Eggerthella_lenta_28B.CDS.1923_CDS or Eggerthella_lenta_28B.CDS.1923 or Eggerthella_lenta_28B.CDS.2940) and unknown gene | -
MME: methylmalonyl-CoA epimerase | (R)-methylmalonyl-CoA(5-) <=> (S)-methylmalonyl-CoA(5-) | cytosol | 5.1.99.1 | Eggerthella_lenta_28B.CDS.1185_CDS or Eggerthella_lenta_28B.CDS.1185 | -
PYRCT: S 2 Methyl 3 oxopropanoyl CoA pyruvate carboxyltransferase | (S)-methylmalonyl-CoA(5-) + Pyruvate <=> Oxaloacetate + Propanoyl-CoA | cytosol | - | Eggerthella_lenta_28B.CDS.1329_CDS or Eggerthella_lenta_28B.CDS.1329 | -
MALCOAPYRCT: Malonyl CoA pyruvate carboxytransferase | Malonyl-CoA + Pyruvate <=> Acetyl-CoA + Oxaloacetate | cytosol | - | Eggerthella_lenta_28B.CDS.1329 or Eggerthella_lenta_28B.CDS.1329_CDS | -
PTA2: Phosphate acetyltransferase | phosphate + Propanoyl-CoA => CoA + Propanoyl phosphate | cytosol | 2.3.1.8 | Eggerthella_lenta_28B.CDS.1268_CDS or Eggerthella_lenta_28B.CDS.1268 | -
PPAKr: Propionate kinase | ADP + Propanoyl phosphate <=> ATP + Propionate | cytosol | 2.7.2.1 | Eggerthella_lenta_28B.CDS.1267 or Eggerthella_lenta_28B.CDS.1267_CDS | -
ACCOAL: Acetate Coenzyme A Ligase (ADP-Forming) | ATP + CoA + Propionate => ADP + phosphate + Propanoyl-CoA | cytosol | 6.2.1.13 | unknown gene and (Eggerthella_lenta_28B.CDS.93_CDS or Eggerthella_lenta_28B.CDS.93 or Eggerthella_lenta_28B.CDS.1289 or Eggerthella_lenta_28B.CDS.1289_CDS) | -
MMSAD5: 3-Oxopropanoate:NADP+ oxidoreductase (decarboxylating, CoA-acetylating) | CoA + 3-oxopropanoate + NADP+ <=> H+ + Malonyl-CoA + NADPH | cytosol | - | Eggerthella_lenta_28B.CDS.1006 or Eggerthella_lenta_28B.CDS.1006_CDS | -

Genes: Eggerthella_lenta_28B.CDS.3132_CDS, Eggerthella_lenta_28B.CDS.3132, Eggerthella_lenta_28B.CDS.1768_CDS, Eggerthella_lenta_28B.CDS.2940_CDS, Eggerthella_lenta_28B.CDS.1949, Eggerthella_lenta_28B.CDS.1949_CDS, Eggerthella_lenta_28B.CDS.1768, Eggerthella_lenta_28B.CDS.1923_CDS, Eggerthella_lenta_28B.CDS.1923, Eggerthella_lenta_28B.CDS.2940, Eggerthella_lenta_28B.CDS.93_CDS, Eggerthella_lenta_28B.CDS.93, Eggerthella_lenta_28B.CDS.1289, Eggerthella_lenta_28B.CDS.1289_CDS, Eggerthella_lenta_28B.CDS.1329, Eggerthella_lenta_28B.CDS.1329_CDS, Eggerthella_lenta_28B.CDS.1185_CDS, Eggerthella_lenta_28B.CDS.1185, Eggerthella_lenta_28B.CDS.1006, Eggerthella_lenta_28B.CDS.1006_CDS, Eggerthella_lenta_28B.CDS.1267, Eggerthella_lenta_28B.CDS.1267_CDS, Eggerthella_lenta_28B.CDS.1268_CDS, Eggerthella_lenta_28B.CDS.1268